Biosynthesis of unsaturated fatty acids - Lingula anatina
KEGG pathway lak01040
Organism: Lingula anatina (Eukaryotes > Animals > other Protostomes > Brachiopoda)
The steps and any description are KEGG's general ones. This genome's genes are matched to them by orthology.
Class: Metabolism > Lipid metabolism

beta-Oxidation, peroxisome, VLCFA (module M00861, partly present)
1) (6Z,9Z,12Z,15Z,18Z,21Z)-Tetracosahexaenoyl-CoA => (2E,6Z,9Z,12Z,15Z,18Z,21Z)-Tetracosaheptaenoyl-CoA. (6Z,9Z,12Z,15Z,18Z,21Z)-Tetracosahexaenoyl-CoA + Oxygen <=> (2E,6Z,9Z,12Z,15Z,18Z,21Z)-Tetracosaheptaenoyl-CoA + Hydrogen peroxide (R07934, EC 1.3.3.6). Catalysed by acyl-CoA oxidase: LOC106151314 (106151314), LOC106151870 (106151870), LOC106151942 (106151942), LOC106167248 (106167248), 106175852, 106175937, LOC106181438 (106181438).
2) (2E,6Z,9Z,12Z,15Z,18Z,21Z)-Tetracosaheptaenoyl-CoA => (3R,6Z,9Z,12Z,15Z,18Z,21Z)-3-Hydroxytetracosahexaenoyl-CoA. Reaction R07935. No gene is listed for this step.
3) (3R,6Z,9Z,12Z,15Z,18Z,21Z)-3-Hydroxytetracosahexaenoyl-CoA => (6Z,9Z,12Z,15Z,18Z,21Z)-3-Oxotetracosahexaenoyl-CoA. Reaction R07936. No gene is listed for this step.
4) (6Z,9Z,12Z,15Z,18Z,21Z)-3-Oxotetracosahexaenoyl-CoA => (4Z,7Z,10Z,13Z,16Z,19Z)-Docosahexaenoyl-CoA. (4Z,7Z,10Z,13Z,16Z,19Z)-Docosahexaenoyl-CoA + Acetyl-CoA <=> CoA + (6Z,9Z,12Z,15Z,18Z,21Z)-3-Oxotetracosahexaenoyl-CoA (R07937, EC 2.3.1.16, 2.3.1.176). Catalysed by acetyl-CoA acyltransferase 1: 106157535; sterol carrier protein 2: 106163561, 106171787.
5) New starting compound: (6Z,9Z,12Z,15Z,18Z)-Tetracosapentaenoyl-CoA => (2E,6Z,9Z,12Z,15Z,18Z)-Tetracosahexaenoyl-CoA. (6Z,9Z,12Z,15Z,18Z)-Tetracosapentaenoyl-CoA + Oxygen <=> (2E,6Z,9Z,12Z,15Z,18Z)-Tetracosahexaenoyl-CoA + Hydrogen peroxide (R07950, EC 1.3.3.6). Catalysed by acyl-CoA oxidase: LOC106151314, LOC106151870, LOC106151942, LOC106167248, 106175852, 106175937, LOC106181438.
6) (2E,6Z,9Z,12Z,15Z,18Z)-Tetracosahexaenoyl-CoA => (3R,6Z,9Z,12Z,15Z,18Z)-3-Hydroxytetracosapentaenoyl-CoA. Reaction R07951. No gene is listed for this step.
7) (3R,6Z,9Z,12Z,15Z,18Z)-3-Hydroxytetracosapentaenoyl-CoA => (6Z,9Z,12Z,15Z,18Z)-3-Oxotetracosapentaenoyl-CoA. Reaction R07952. No gene is listed for this step.
8) (6Z,9Z,12Z,15Z,18Z)-3-Oxotetracosapentaenoyl-CoA => (4Z,7Z,10Z,13Z,16Z)-Docosapentaenoyl-CoA. (4Z,7Z,10Z,13Z,16Z)-Docosapentaenoyl-CoA + Acetyl-CoA <=> CoA + (6Z,9Z,12Z,15Z,18Z)-3-Oxotetracosapentaenoyl-CoA (R07953, EC 2.3.1.16, 2.3.1.176). Catalysed by acetyl-CoA acyltransferase 1: 106157535; sterol carrier protein 2: 106163561, 106171787.

Further reactions
- (4Z,7Z,10Z,13Z,16Z,19Z)-Docosahexaenoyl-CoA => (4Z,7Z,10Z,13Z,16Z,19Z)-Docosahexaenoic acid. (4Z,7Z,10Z,13Z,16Z,19Z)-Docosahexaenoyl-CoA + H2O <=> CoA + (4Z,7Z,10Z,13Z,16Z,19Z)-Docosahexaenoic acid (R08180, EC 3.1.2.2). Catalysed by acyl-coenzyme A thioesterase 1/2/4: 106169609, 106169629.
- Palmitoyl-CoA => Hexadecanoic acid. Palmitoyl-CoA + H2O <=> CoA + Hexadecanoic acid (R01274, EC 3.1.2.2). Catalysed by acyl-coenzyme A thioesterase 1/2/4: 106169609, 106169629; acyl-coenzyme A thioesterase 7: LOC106174341 (106174341).
- Palmitoyl-CoA => 3-Oxostearoyl-CoA + CO2 + CoA. Malonyl-CoA + Palmitoyl-CoA <=> 3-Oxostearoyl-CoA + CoA + CO2 (R07758, EC 2.3.1.199). Catalysed by elongation of very long chain fatty acids protein 6: 106150704, 106158004.
- 3-Oxostearoyl-CoA + NADPH + H+ => NADP+ + 3-Hydroxyoctadecanoyl-CoA. 3-Oxostearoyl-CoA + NADPH + H+ <=> 3-Hydroxyoctadecanoyl-CoA + NADP+ (R07759, EC 1.1.1.330). Catalysed by 17beta-estradiol 17-dehydrogenase / very-long-chain 3-oxoacyl-CoA reductase: 106169616.
- 3-Hydroxyoctadecanoyl-CoA => (2E)-Octadecenoyl-CoA. 3-Hydroxyoctadecanoyl-CoA <=> (2E)-Octadecenoyl-CoA + H2O (R07760, EC 4.2.1.134). Catalysed by very-long-chain (3R)-3-hydroxyacyl-CoA dehydratase: 106158390, 106167794.
- NADPH + H+ + (2E)-Octadecenoyl-CoA => Stearoyl-CoA. (2E)-Octadecenoyl-CoA + NADPH + H+ <=> Stearoyl-CoA + NADP+ (R07761, EC 1.3.1.93). Catalysed by very-long-chain enoyl-CoA reductase: 106164649.
- Stearoyl-CoA => Oleoyl-CoA. Stearoyl-CoA + 2 Ferrocytochrome b5 + Oxygen + 2 H+ <=> Oleoyl-CoA + 2 Ferricytochrome b5 + 2 H2O (R02222, EC 1.14.19.1). Catalysed by stearoyl-CoA desaturase (Delta-9 desaturase): 106175286.
- Oleoyl-CoA => (9Z)-Octadecenoic acid. Oleoyl-CoA + H2O <=> CoA + (9Z)-Octadecenoic acid (R08176, EC 3.1.2.2). Catalysed by acyl-coenzyme A thioesterase 1/2/4: 106169609, 106169629; acyl-coenzyme A thioesterase 7: LOC106174341.
- Linoleoyl-CoA => gamma-Linolenoyl-CoA. Linoleoyl-CoA + 2 Ferrocytochrome b5 + Oxygen + 2 H+ <=> gamma-Linolenoyl-CoA + 2 Ferricytochrome b5 + 2 H2O (R03814, EC 1.14.19.3). Catalysed by acyl-CoA 6-desaturase (Delta-6 desaturase): 106159034, 106169957, 112042655.
- gamma-Linolenoyl-CoA => (6Z,9Z,12Z)-Octadecatrienoic acid. gamma-Linolenoyl-CoA + H2O <=> CoA + (6Z,9Z,12Z)-Octadecatrienoic acid (R08181, EC 3.1.2.2). Catalysed by acyl-coenzyme A thioesterase 1/2/4: 106169609, 106169629; acyl-coenzyme A thioesterase 7: LOC106174341.
- Linoleoyl-CoA => Linoleate. Linoleoyl-CoA + H2O <=> CoA + Linoleate (R08177, EC 3.1.2.2). Catalysed by acyl-coenzyme A thioesterase 1/2/4: 106169609, 106169629; acyl-coenzyme A thioesterase 7: LOC106174341.
- (9Z,12Z,15Z)-Octadecatrienoyl-CoA => (6Z,9Z,12Z,15Z)-Octadecatetraenoyl-CoA. (9Z,12Z,15Z)-Octadecatrienoyl-CoA + 2 Ferrocytochrome b5 + Oxygen + 2 H+ <=> (6Z,9Z,12Z,15Z)-Octadecatetraenoyl-CoA + 2 Ferricytochrome b5 + 2 H2O (R07933, EC 1.14.19.3). Catalysed by acyl-CoA 6-desaturase (Delta-6 desaturase): 106159034, 106169957, 112042655.
- (9Z,12Z,15Z)-Octadecatrienoyl-CoA => (9Z,12Z,15Z)-Octadecatrienoic acid. (9Z,12Z,15Z)-Octadecatrienoyl-CoA + H2O <=> CoA + (9Z,12Z,15Z)-Octadecatrienoic acid (R08178, EC 3.1.2.2). Catalysed by acyl-coenzyme A thioesterase 1/2/4: 106169609, 106169629; acyl-coenzyme A thioesterase 7: LOC106174341.
- Oleoyl-CoA => (6Z,9Z)-Octadecadienoyl-CoA. Oleoyl-CoA + 2 Ferrocytochrome b5 + Oxygen + 2 H+ <=> (6Z,9Z)-Octadecadienoyl-CoA + 2 Ferricytochrome b5 + 2 H2O (R12167, EC 1.14.19.3). Catalysed by acyl-CoA 6-desaturase (Delta-6 desaturase): 106159034, 106169957, 112042655.
- Stearoyl-CoA => Octadecanoic acid. Stearoyl-CoA + H2O <=> CoA + Octadecanoic acid (R08174, EC 3.1.2.2). Catalysed by acyl-coenzyme A thioesterase 1/2/4: 106169609, 106169629; acyl-coenzyme A thioesterase 7: LOC106174341.
- Eicosanoyl-CoA => Icosanoic acid. Eicosanoyl-CoA + H2O <=> CoA + Icosanoic acid (R08175, EC 3.1.2.2). Catalysed by acyl-coenzyme A thioesterase 1/2/4: 106169609, 106169629.
- (9Z,12Z,15Z,18Z,21Z)-Tetracosapentaenoyl-CoA => (6Z,9Z,12Z,15Z,18Z,21Z)-Tetracosahexaenoyl-CoA. (9Z,12Z,15Z,18Z,21Z)-Tetracosapentaenoyl-CoA + 2 Ferrocytochrome b5 + Oxygen + 2 H+ <=> (6Z,9Z,12Z,15Z,18Z,21Z)-Tetracosahexaenoyl-CoA + 2 Ferricytochrome b5 + 2 H2O (R11110, EC 1.14.19.3). Catalysed by acyl-CoA 6-desaturase (Delta-6 desaturase): 106159034, 106169957, 112042655.
- (9Z,12Z,15Z,18Z)-Tetracosatetraenoyl-CoA => (6Z,9Z,12Z,15Z,18Z)-Tetracosapentaenoyl-CoA. (9Z,12Z,15Z,18Z)-Tetracosatetraenoyl-CoA + 2 Ferrocytochrome b5 + Oxygen + 2 H+ <=> (6Z,9Z,12Z,15Z,18Z)-Tetracosapentaenoyl-CoA + 2 Ferricytochrome b5 + 2 H2O (R11111, EC 1.14.19.3). Catalysed by acyl-CoA 6-desaturase (Delta-6 desaturase): 106159034, 106169957, 112042655.
- Icosenoyl-CoA => (8Z,11Z)-Icosadienoyl-CoA. Icosenoyl-CoA + 2 Ferrocytochrome b5 + Oxygen + 2 H+ <=> (8Z,11Z)-Icosadienoyl-CoA + 2 Ferricytochrome b5 + 2 H2O (R12168, EC 1.14.19.3). Catalysed by acyl-CoA 6-desaturase (Delta-6 desaturase): 106159034, 106169957, 112042655.
- (11Z,14Z,17Z)-Icosatrienoyl-CoA => (8Z,11Z,14Z,17Z)-Icosatetraenoyl-CoA. (11Z,14Z,17Z)-Icosatrienoyl-CoA + 2 Ferrocytochrome b5 + Oxygen + 2 H+ <=> (8Z,11Z,14Z,17Z)-Icosatetraenoyl-CoA + 2 Ferricytochrome b5 + 2 H2O (R12170, EC 1.14.19.3). Catalysed by acyl-CoA 6-desaturase (Delta-6 desaturase): 106159034, 106169957, 112042655.
- (5Z,8Z,11Z,14Z,17Z)-Icosapentaenoyl-CoA => (5Z,8Z,11Z,14Z,17Z)-Icosapentaenoic acid. (5Z,8Z,11Z,14Z,17Z)-Icosapentaenoyl-CoA + H2O <=> CoA + (5Z,8Z,11Z,14Z,17Z)-Icosapentaenoic acid (R08179, EC 3.1.2.2). Catalysed by acyl-coenzyme A thioesterase 1/2/4: 106169609, 106169629.
- (11Z,14Z)-Icosadienoyl-CoA => 8,11,14-Eicosatrienoyl-CoA. (11Z,14Z)-Icosadienoyl-CoA + 2 Ferrocytochrome b5 + Oxygen + 2 H+ <=> 8,11,14-Eicosatrienoyl-CoA + 2 Ferricytochrome b5 + 2 H2O (R12171, EC 1.14.19.3). Catalysed by acyl-CoA 6-desaturase (Delta-6 desaturase): 106159034, 106169957, 112042655.
- 8,11,14-Eicosatrienoyl-CoA => Dihomo-gamma-linolenate. 8,11,14-Eicosatrienoyl-CoA + H2O <=> CoA + Dihomo-gamma-linolenate (R08182, EC 3.1.2.2). Catalysed by acyl-coenzyme A thioesterase 1/2/4: 106169609, 106169629.
- Arachidonyl-CoA => Arachidonate. Arachidonyl-CoA + H2O <=> CoA + Arachidonate (R08183, EC 3.1.2.2). Catalysed by acyl-coenzyme A thioesterase 1/2/4: 106169609, 106169629.
- Palmitoyl-CoA => Sapienoyl-CoA. Palmitoyl-CoA + 2 Ferrocytochrome b5 + Oxygen + 2 H+ <=> Sapienoyl-CoA + 2 Ferricytochrome b5 + 2 H2O (R12172, EC 1.14.19.3). Catalysed by acyl-CoA 6-desaturase (Delta-6 desaturase): 106159034, 106169957, 112042655.
- Palmitoyl-CoA => Palmitoleoyl-CoA. Palmitoyl-CoA + 2 Ferrocytochrome b5 + Oxygen + 2 H+ <=> Palmitoleoyl-CoA + 2 Ferricytochrome b5 + 2 H2O (R12173, EC 1.14.19.1). Catalysed by stearoyl-CoA desaturase (Delta-9 desaturase): 106175286.

Other genes on the map
- 106164401: elongation of very long chain fatty acids protein 2-like [K10205; EC 2.3.1.199]
- 106175626: elongation of very long chain fatty acids protein 2-like [K10205; EC 2.3.1.199]
- 106152865: elongation of very long chain fatty acids protein 4 isoform X1 [K10249; EC 2.3.1.199]
- 106152867: elongation of very long chain fatty acids protein 4 isoform X1 [K10249; EC 2.3.1.199]
- 106173959: elongation of very long chain fatty acids protein 4 isoform X1 [K10249; EC 2.3.1.199]
- 106173973: elongation of very long chain fatty acids protein 4 [K10249; EC 2.3.1.199]
- 106182105: elongation of very long chain fatty acids protein 4 [K10249; EC 2.3.1.199]
- 106175006: elongation of very long chain fatty acids protein 7 [K10250; EC 2.3.1.199]
- 106169569: acyl-coenzyme A thioesterase 6-like [K00659; EC 2.3.1.65, 3.1.2.27, 3.1.2.2]

Modules complete in this genome
- Fatty acid elongation in endoplasmic reticulum (M00415)
